# Glycoside Hydrolase family GH30_9

CAZy family.
Mechanism: Retaining e
Clan: GH-A
3D Structure Status: ( β / α ) 8 barrel
Catalytic Nucleophile/Base: Glu (experimental)
Catalytic Proton Donor: Glu (inferred)
Note: Following St John et al. [FEBS Letters 584:4435-4441 (2010); PMID: 20932833] several GH5 subfamilies have been reassigned to GH30. The subfamilies in GH30 are now indicated.

Activities (name, then the residues and bonds around the reacting bond, then the reactant):
EC 3.2.1.167: baicalin b-glucuronidase [bDGlcpA 1,X baicalein H2O
Characterized enzymes:
β-glucuronidase (LcGUS30), EC 3.2.1.167 - Levilactobacillus brevis subsp. coagulans FERM BP-4693; GenBank BAO73305.1; UniProt A0A024F9Q4